Fatty acid biosynthesis in Anatilimnocola aggregata

Class: Lipid metabolism. Proteins placed by automatic annotation (unreviewed entries).

Member: beta-ketoacyl-[acyl-carrier-protein] synthase III (EC 2.3.1.180). Genes: fabH_1 (ETAA8_24630, A0A517YAW5)
  malonyl-[ACP] + acetyl-CoA + H(+) = 3-oxobutanoyl-[ACP] + CO2 + CoA [RHEA:12080]
Member: 3-oxoacyl-[acyl-carrier-protein] reductase (EC 1.1.1.100). Genes: fabG_13 (ETAA8_62580, A0A517YLJ6)
  a (3R)-hydroxyacyl-[ACP] + NADP(+) = a 3-oxoacyl-[ACP] + NADPH + H(+) [RHEA:17397]
Member: beta-ketoacyl-[acyl-carrier-protein] synthase I (EC 2.3.1.41); beta-ketoacyl-[acyl-carrier-protein] synthase II (EC 2.3.1.179). Genes: fabF_1 (ETAA8_03280, A0A517Y4U0), fabF_3 (ETAA8_55050, A0A517YJI3)
  a fatty acyl-[ACP] + malonyl-[ACP] + H(+) = a 3-oxoacyl-[ACP] + holo-[ACP] + CO2 [RHEA:22836]
  (9Z)-hexadecenoyl-[ACP] + malonyl-[ACP] + H(+) = 3-oxo-(11Z)-octadecenoyl-[ACP] + holo-[ACP] + CO2 [RHEA:55040]
Other members. Genes: acpP_1 (ETAA8_03290, A0A517Y4V9), acpA (ETAA8_04540, A0A517Y5A6), acpP_3 (ETAA8_55070, A0A517YJH9), accB (ETAA8_59140, A0A517YKM1)
